Organism: Nesterenkonia sphaerica. Proteins placed by automatic annotation (unreviewed entries).

Member: trehalose-phosphatase (EC 3.1.3.12). Genes: otsB (FEF27_09825, A0A5R9A7Q7)
  alpha,alpha-trehalose 6-phosphate + H2O = alpha,alpha-trehalose + phosphate [RHEA:23420]

Pathway: trehalose biosynthesis (glycan biosynthesis) in Nesterenkonia sphaerica.
